Base excision repair - Rhodococcus pyridinivorans SB3094
KEGG pathway rpy03410
Organism: Rhodococcus pyridinivorans SB3094 (Prokaryotes > Bacteria > Actinomycetota > Rhodococcus)
Derived from the reference map by orthology, which does not show that the pathway is active here.
Class: Genetic Information Processing > Replication and repair

## Genes
  Y013_18460: endonuclease III [K10773; EC 3.2.2.-, 4.2.99.18]
  Y013_00880: uracil-DNA glycosylase [K03648; EC 3.2.2.27]
  Y013_18810: adenine glycosylase [K03575; EC 3.2.2.31]
  Y013_04695: 3-methyladenine DNA glycosylase [K03652; EC 3.2.2.21]
  Y013_00940: 5-hydroxymethyluracil DNA glycosylase [K10563; EC 3.2.2.23, 4.2.99.18]
  Y013_21070: DNA lyase [K10563; EC 3.2.2.23, 4.2.99.18]
  Y013_00545: DNA glycosylase [K05522; EC 3.2.2.-, 4.2.99.18]
  Y013_07875: DNA glycosylase [K05522; EC 3.2.2.-, 4.2.99.18]
  Y013_13130: DNA-3-methyladenine glycosylase [K13529; EC 3.2.2.21]
  Y013_22910: DNA-3-methyladenine glycosylase [K01246; EC 3.2.2.20]
  Y013_22730: DNA glycosylase [K03649; EC 3.2.2.28]
  Y013_17075: uracil-DNA glycosylase [K21929; EC 3.2.2.27]
  Y013_22810: uracil-DNA glycosylase [K21929; EC 3.2.2.27]
  Y013_08045: exodeoxyribonuclease III [K01142; EC 3.1.11.2]
  Y013_08185: exodeoxyribonuclease III [K01142; EC 3.1.11.2]
  Y013_10085: exodeoxyribonuclease III [K01142; EC 3.1.11.2]
  Y013_14205: exodeoxyribonuclease III [K01142; EC 3.1.11.2]
  Y013_23240: endonuclease IV [K01151; EC 3.1.21.2]
  Y013_05085: DNA polymerase I [K02335; EC 2.7.7.7]
  Y013_06840: NAD-dependent DNA ligase LigA [K01972; EC 6.5.1.2]
